Tetrahydrofolate biosynthesis in Methyloceanibacter marginalis

Class: Cofactor biosynthesis. Proteins placed by automatic annotation (unreviewed entries).

Sub-pathway: 7,8-dihydrofolate from 2-amino-4-hydroxy-6-hydroxymethyl-7,8-dihydropteridine diphosphate and 4-aminobenzoate
Step 2 of 2: tetrahydrofolate synthase (EC 6.3.2.17); dihydrofolate synthase (EC 6.3.2.12). Genes: AUC71_12475 (A0A1E3WAX0)
  (6S)-5,6,7,8-tetrahydrofolyl-(gamma-L-Glu)(n) + L-glutamate + ATP = (6S)-5,6,7,8-tetrahydrofolyl-(gamma-L-Glu)(n+1) + ADP + phosphate + H(+) [RHEA:10580]
  7,8-dihydropteroate + L-glutamate + ATP = 7,8-dihydrofolate + ADP + phosphate + H(+) [RHEA:23584]
  10-formyltetrahydrofolyl-(gamma-L-Glu)(n) + L-glutamate + ATP = 10-formyltetrahydrofolyl-(gamma-L-Glu)(n+1) + ADP + phosphate + H(+) [RHEA:51904]
  (6R)-5,10-methylenetetrahydrofolyl-(gamma-L-Glu)(n) + L-glutamate + ATP = (6R)-5,10-methylenetetrahydrofolyl-(gamma-L-Glu)(n+1) + ADP + phosphate + H(+) [RHEA:51912]

Sub-pathway: 5,6,7,8-tetrahydrofolate from 7,8-dihydrofolate
Step 1 of 1: dihydrofolate reductase (EC 1.5.1.3). Genes: AUC71_11020 (A0A1E3WBM4)
  (6S)-5,6,7,8-tetrahydrofolate + NADP(+) = 7,8-dihydrofolate + NADPH + H(+) [RHEA:15009]

Not placed at a step:
Other members. Genes: AUC71_01885 (A0A1E3WB26)
